L-arginine biosynthesis in Marinospirillum celere

Class: Amino-acid biosynthesis. Proteins placed by automatic annotation (unreviewed entries).

Sub-pathway: N(2)-acetyl-L-ornithine from L-glutamate
Step 1 of 4: amino-acid N-acetyltransferase (EC 2.3.1.1). Genes: argA (SAMN05660443_2455, A0A1I1IZ94)
  L-glutamate + acetyl-CoA = N-acetyl-L-glutamate + CoA + H(+) [RHEA:24292]
Step 1 of 4: amino-acid N-acetyltransferase (EC 2.3.1.1); glutamate N-acetyltransferase (EC 2.3.1.35). Genes: argJ (SAMN05660443_1310, A0A1I1FZS5)
  L-glutamate + acetyl-CoA = N-acetyl-L-glutamate + CoA + H(+) [RHEA:24292]
  N(2)-acetyl-L-ornithine + L-glutamate = N-acetyl-L-glutamate + L-ornithine [RHEA:15349]
Step 2 of 4: acetylglutamate kinase (EC 2.7.2.8). Genes: argB (SAMN05660443_1765, A0A1I1H1W7)
  N-acetyl-L-glutamate + ATP = N-acetyl-L-glutamyl 5-phosphate + ADP [RHEA:14629]
Step 3 of 4: N-acetyl-gamma-glutamyl-phosphate reductase (EC 1.2.1.38). Genes: argC (SAMN05660443_2374, A0A1I1IED8)
  N-acetyl-L-glutamate 5-semialdehyde + phosphate + NADP(+) = N-acetyl-L-glutamyl 5-phosphate + NADPH + H(+) [RHEA:21588]
Step 4 of 4: acetylornithine transaminase (EC 2.6.1.11). Genes: argD (SAMN05660443_0536, A0A1I1EEN1)
  N(2)-acetyl-L-ornithine + 2-oxoglutarate = N-acetyl-L-glutamate 5-semialdehyde + L-glutamate [RHEA:18049]

Sub-pathway: carbamoyl phosphate from bicarbonate
Step 1 of 1: carbamoyl-phosphate synthase (glutamine-hydrolyzing) (EC 6.3.5.5). Genes: carA (SAMN05660443_2336, A0A1I1IBI0)
  hydrogencarbonate + L-glutamine + 2 ATP + H2O = carbamoyl phosphate + L-glutamate + 2 ADP + phosphate + 2 H(+) [RHEA:18633]
  L-glutamine + H2O = L-glutamate + NH4(+) [RHEA:15889]
Step 1 of 1: carbamoyl-phosphate synthase (glutamine-hydrolyzing) (EC 6.3.5.5); carbamoyl-phosphate synthase (ammonia) (EC 6.3.4.16). Genes: carB (SAMN05660443_2337, A0A1I1IBT3)
  hydrogencarbonate + L-glutamine + 2 ATP + H2O = carbamoyl phosphate + L-glutamate + 2 ADP + phosphate + 2 H(+) [RHEA:18633]
  hydrogencarbonate + NH4(+) + 2 ATP = carbamoyl phosphate + 2 ADP + phosphate + 2 H(+) [RHEA:18029]

Sub-pathway: L-arginine from L-ornithine and carbamoyl phosphate
Step 2 of 3: argininosuccinate synthase (EC 6.3.4.5). Genes: argG (SAMN05660443_0540, A0A1I1EDR8)
  L-citrulline + L-aspartate + ATP = 2-(N(omega)-L-arginino)succinate + AMP + diphosphate + H(+) [RHEA:10932]
Step 3 of 3: argininosuccinate lyase (EC 4.3.2.1). Genes: argH (SAMN05660443_2155, A0A1I1I276)
  2-(N(omega)-L-arginino)succinate = fumarate + L-arginine [RHEA:24020]
